Organism: Tetragenococcus muriaticus 3MR10-3. Proteins placed by automatic annotation (unreviewed entries).

Member: glycine hydroxymethyltransferase (EC 2.1.2.1). Genes: glyA (TMU3MR103_0182, A0A091C8C7)
  (6R)-5,10-methylene-5,6,7,8-tetrahydrofolate + glycine + H2O = (6S)-5,6,7,8-tetrahydrofolate + L-serine [RHEA:15481]
Member: formate--tetrahydrofolate ligase (EC 6.3.4.3). Genes: TMU3MR103_1180 (A0A091CCW9)
  (6S)-5,6,7,8-tetrahydrofolate + formate + ATP = (6R)-10-formyltetrahydrofolate + ADP + phosphate [RHEA:20221]
Member: methenyltetrahydrofolate cyclohydrolase (EC 3.5.4.9); methylenetetrahydrofolate dehydrogenase (NADP(+)) (EC 1.5.1.5). Genes: folD (TMU3MR103_0721, A0A091C521)
  (6R)-5,10-methenyltetrahydrofolate + H2O = (6R)-10-formyltetrahydrofolate + H(+) [RHEA:23700]
  (6R)-5,10-methylene-5,6,7,8-tetrahydrofolate + NADP(+) = (6R)-5,10-methenyltetrahydrofolate + NADPH [RHEA:22812]

Pathway: tetrahydrofolate interconversion (one-carbon metabolism) in Tetragenococcus muriaticus 3MR10-3.
